Organism: Arabidopsis thaliana. PlantSEED functional roles with their genes and reactions.

1-aminocyclopropane-1-carboxylate synthase (EC 4.4.1.14) [cytosol]
  genes: ACS7 (AT4G26200), ACS2 (AT1G01480), ACS5 (AT5G65800), ACS4 (AT2G22810), ACS1 (AT3G61510), ACS11 (AT4G08040), ACS6 (AT4G11280), ACS9 (AT3G49700), ACS8 (AT4G37770)
  S-Adenosyl-L-methionine <=> H+ + 5-Methylthioadenosine + 1-Aminocyclopropane-1-carboxylate
  localisation of AT1G01480: SUBAcon: cytosol; PPDB: targetP cytosol; Predotar and WolfPsort cytoplasm; No signal peptide (PMID:1438312)
  localisation of AT4G11280: SUBAcon cytosol; PPDB: targetP cytoplasm; Predotar elsewhere; WolfPsort  cytoplasm;No signal peptide. (PMID:12968022)
  localisation of AT4G26200: SUBAcon cytosol; PPDB: targetP cytoplasm; Predotar elsewhere; WolfPsort  cytoplasm;No signal peptide. (PMID:12968022)
  localisation of AT2G22810: SUBA: MS one result plastid; SUBAcon cytosolPPDB: targetP cytoplasm; Predotar elsewhere; WolfPsort nucleous;No signal peptide. (PMID:7642574)
5'-methylthioadenosine nucleosidase (EC 3.2.2.16) [cytosol]
  genes: MTN1 (AT4G38800), AT4G34840
  H2O + 5-Methylthioadenosine <=> Adenine + 5-Methylthio-D-ribose
  localisation of AT4G34840: SUBAcon: cytosol, PPDB: targetP cytoplasm; Predotar and wolfPsort cytoplasm; No signal peptide (PMID:19249293)
  localisation of AT4G38800: SUBA: 2 MS results cytosol, one plasma membrane;but TMHMM indicates it is not membrane protein; PPDB: cytoplasm; Predotar: elsewhere; WolfPsort: vacu: 4, cyto: 3, plas: 3; Signal 3-L: no signal peptide. (PMID:22345506)
5-methylthioribose kinase (EC 2.7.1.100) [cytosol]
  genes: MTK (AT1G49820)
  ATP + 5-Methylthio-D-ribose <=> ADP + H+ + methylthioribose-1-phosphate
  localisation of AT1G49820: SUBA: One MS data cytosol;PPDB: targetP cytosol; Predotar: elsewhere; WolfPsort: cytoskeleton; No signal peptide. (PMID:15557090)
Methylthioribose-1-phosphate isomerase (EC 5.3.1.23) [cytosol]
  genes: AT2G05830
  methylthioribose-1-phosphate <=> methylthioribulose-1-phosphate
  localisation of AT2G05830: SUBA: MS data 2 cytosol and 1 golgi.PPDB: targetP cytosol; Predotar: elsewhere; WolfPsort: cytosol and cytoskeleton; No signal peptide
  localisation of AT2G05830: SUBA: MS cytosol; PPDB: targetP cytosol; Predotar: elsewhere; WolfPsort:cyto: 4, cysk: 3, mito: 2, E.R.: 2, nucl: 1, plas: 1; No signal peptide
Methylthioribulose-1-phosphate dehydratase (EC 4.2.1.109) [plastid, cytosol]
  genes: AT5G53850
  methylthioribulose-1-phosphate => H2O + 2,3-diketo5-methylthio-1-phosphopentane
  localisation of AT5G53850: SUBA: MS multiple results plastid; PPDB: 3 experimental evidence stroma; targetP cytosolic; Predotar: elsewhere and plastid; Wolfpsort cytoplasm; No signal peptide
  localisation of AT5G53850: SUBA: MS multiple results plastid; PPDB: 3 experimental evidence stroma; targetP cytosolic; Predotar: elsewhere and plastid; Wolfpsort cytoplasm; No signal peptide
2,3-diketo-5-methylthiopentyl-1-phosphate enolase-phosphatase (EC 3.1.3.77) [plastid]
  genes: AT5G53850
  2,3-diketo5-methylthio-1-phosphopentane <=> 2-Hydroxy-3-keto-5-methylthiopentenyl-1-phosphate
  H2O + 2-Hydroxy-3-keto-5-methylthiopentenyl-1-phosphate => Phosphate + 1,2-dihydroxy-3-keto-5-methylthiopentene
  localisation of AT5G53850: SUBA: MS multiple data plastid: PPDB: targetP cytoplasm; One experimental evidence stroma; Predotar: cytosol and plastid; WolfPsort cytosol.No signal peptide.Literature cytosol[PMID:21166475]
  localisation of AT5G53850: SUBA: MS multiple data plastid: PPDB: targetP cytoplasm; One experimental evidence stroma; Predotar: cytosol and plastid; WolfPsort cytosol.No signal peptide.Literature cytosol[PMID:21166475]
1,2-dihydroxy-3-keto-5-methylthiopentene dioxygenase (EC 1.13.11.54) [cytosol]
  genes: ARD1 (AT4G14716), ARD4 (AT5G43850), ATARD2 (AT4G14710), ARD3 (AT2G26400)
  O2 + 1,2-dihydroxy-3-keto-5-methylthiopentene => Formate + 2 H+ + 4-methylthio 2-oxobutyrate
  localisation of AT2G26400: SUBAcon: cytosol; TargetP cytoplasm; Predotar and WolfPsort cytoplasm; No signal peptide. (PMID:17144895)
  localisation of AT4G14710: SUBA: one result MS cytosol; PPDB: targetP cytosol; Predotar and WolfPsort cytoplasm; No signal peptide. (PMID:17144895)
  localisation of AT4G14716: SUBAcon: cytosol; TargetP cytoplasm; Predotar and WolfPsort cytoplasm; No signal peptide. (PMID:21712381)
  localisation of AT5G43850: SUBAcon: cytosol; PPDB: targetP cytoplasm;Predotar: elsewhere; WolfPsort:nucl: 5, cyto: 5; No signal peptide (PMID:17144895 )
Methionine--glyoxylate aminotransferase (EC 2.6.1.73) [cytosol]
  genes: none assigned
  Glyoxalate + L-Methionine <=> Glycine + 4-methylthio 2-oxobutyrate
Adenosylhomocysteinase (EC 3.3.1.1) [cytosol]
  genes: HOG1 (AT4G13940), SAHH2 (AT3G23810)
  H2O + S-Adenosyl-homocysteine <=> Homocysteine + Adenosine
  localisation of AT3G23810: SUBA: MS 3 plasma membrane; 1 cytosol, 1 plastid; but TMHMM says it is not inside membrane; PPDB: targetP cytoplasm and not plastid supported by in house experiments.Predotar: elsewhere; WolfPsort cytoplasm. No signal peptide.
  localisation of AT4G13940: SUBA: plasma membrane and cytosol most MS data, 4 data dor vacuole;PPDB: not plastid supported by in house experiments. TargetP cytoplasm.
Homocysteine S-methyltransferase (EC 2.1.1.10) [cytosol]
  genes: HMT-1 (AT3G25900), HMT2 (AT3G63250), HMT3 (AT3G22740)
  S-Adenosyl-L-methionine + Homocysteine <=> S-Adenosyl-homocysteine + L-Methionine + H+
  Homocysteine + S-Methyl-L-methionine <=> 2 L-Methionine + H+
  localisation of AT3G22740: SUBA: MS one result plasma membrane but TMHMM results on no inside membrane; SUBAcon cytosol; PPDB: targetP cytoplasm; Predotar elsewhere, WolfPsort cytoskeleton; Signal 3-L no signal peptide
  localisation of AT3G25900: SUBAcon cytosol; PPDB: targetP cytosolic; Predotar: elsewhere; WolfPsort: cytosol; Signal 3-L no signal peptide (PMID:10747987)
  localisation of AT3G63250: SUBAcon cytosol; PPDB: targetP cytosolic; Predotar: elsewhere; WolfPsort: cytoskeleton; Signal 3-L no signal peptide (PMID:10747987)
S-adenosylmethionine synthetase (EC 2.5.1.6) [cytosol, nucleus]
  genes: MTO3 (AT3G17390), MAT3 (AT2G36880), SAM1 (AT1G02500), SAM-2 (AT4G01850)
  H2O + ATP + L-Methionine => Phosphate + PPi + S-Adenosyl-L-methionine
  localisation of AT1G02500: SUBA: MS data 2 plasma membrane, 2 cytosol; But TMHMM out of membrane; PPDB: not plastid by in house experiments and targetP cytosolic; Predotar: elsewhere; WolfPsort cytosol; No signal peptide (PMID:2535470)
  localisation of AT2G36880: SUBA: MS data cytosol, plasma membrane and plastid.But TMHMM out of membrane; PPDB: not plastid by in house experiments and targetP cytosolic.Predotar: elsewhere; WolfPsort cysk: 9, cyto: 4; No signal peptide
  localisation of AT3G17390: SUBA: MS data plasma membrane and nucleous.But TMHMM out of membrane; PPDB: not plastid, in house experiments and targetP cytosolic; Predotar elsewhere; WolfPsort cytoskeleton and plasma membrane; No signal peptide. Nuclear SAM synthase [PMID:15496452] (PMID:11844113)
  localisation of AT4G01850: SUBA: GFP nucleous; PPDB: curated location nucleuos; TargetP cytosol; Predotar: elsewhere; TMHMM out of membrane; WolfPsort:  cysk: 9.5, cysk_plas: 6, cyto: 3
Homoserine kinase (EC 2.7.1.39) [plastid]
  genes: HSK (AT2G17265)
  ATP + L-Homoserine <=> ADP + H+ + O-Phospho-L-homoserine
  localisation of AT2G17265: SUBA: MS multiple data plastid; PPDB: plastid by in house experiments, proteomes and targetP predicition (PMID:15703056)
Plant cystathionine gamma-synthase (EC 2.5.1.160) [plastid, cytosol]
  genes: MTO1 (AT3G01120), AT1G33320
  L-Cysteine + O-Phospho-L-homoserine => Phosphate + L-Cystathionine
Cystathionine beta-lyase (EC 4.4.1.8) [plastid]
  genes: CBL (AT3G57050)
  H2O + L-Cystathionine <=> NH3 + Pyruvate + Homocysteine
  localisation of AT3G57050: SUBA: MS plastid; PPDB: targetP, proteomes and in house experiments plastid. (PMID:8541513)
5-methyltetrahydropteroyltriglutamate--homocysteine methyltransferase (EC 2.1.1.14) [plastid, cytosol, peroxisome]
  genes: MS3 (AT5G20980), MS2 (AT3G03780), ATMS1 (AT5G17920)
  Homocysteine + 5-Methyltetrahydropteroyltri-L-glutamate => L-Methionine + tetrahydropteroyl tri-L-glutamate
  Homocysteine + 5-Methyltetrahydrofolate => L-Methionine + Tetrahydrofolate
  localisation of AT3G03780: SUBA: GFP cytosol: MS data plastid and plasma membrane; PPDB: curated and targetP cytosol; Predotar: elsewhere and WolfPsort: cytosolic 7; chloro 4. Signal 3-L no signal peptide.
  localisation of AT5G17920: SUBA: GFP cytosol and peroxisome; MS: cytosol, peroxisome, plastid and vacuole. PPDB: curated and targetP cytosol. Predotar: elsewhere; WolfPsort: cyto: 5, mito: 4, chlo: 3. No signal peptide (PMID:15024005)
  localisation of AT3G03780: SUBA: GFP cytosol; MS cytosol and plastid; PPDB : targetP cytosol; Curated location cytosol [PMID:15024005]. Probably some plastid (experimental results). Predotar: elsewhere; WolfPsort: cyto: 7, chlo: 4, mito: 2; No signal peptide
  localisation of AT5G17920: SUBA: GFP and MS cytosol and peroxisome; MS: also plastid; PPDB: targetP and curated location cytosol; some experiments plastid. Predotar: mainly elsewhere; WolfPsort : cyto: 5, mito: 4, chlo: 3, nucl: 1; No signal peptide
Methionine S-methyltransferase (EC 2.1.1.12) [cytosol]
  genes: MMT (AT5G49810)
  S-Adenosyl-L-methionine + L-Methionine <=> S-Adenosyl-homocysteine + S-Methyl-L-methionine
  localisation of AT5G49810: SUBA: MS data one cytosol and one golgi. targetP cytoplasm; Predotar: elsewhere; WolfPsort: chlo: 5, cyto: 5, nucl: 3; No signal peptide. (PMID:12692340)
Cysteine synthase (EC 2.5.1.47) [mitochondria, plastid, cytosol]
  genes: CYSC1 (AT3G61440), OASC (AT3G59760), CYSD2 (AT5G28020), OASA2 (AT3G22460), CYSD1 (AT3G04940), OASA1 (AT4G14880), OASB (AT2G43750)
  Acetyl-CoA + L-Serine + H2S <=> CoA + Acetate + L-Cysteine
  localisation of AT3G04940: SUBA: Ms one result plastid; SUBAcon cytosol; PPDB: targetP cytosolic; Predotar: elsewhere; WolfPsort: cytoskeleton;No signal peptide
  localisation of AT3G22460: SUBA: Ms one result plastid; SUBAcon cytosol; PPDB: targetP cytosolic;Predotar: elsewhere; WolfPsort cytosol; No signal peptide
  localisation of AT4G14880: SUBA: multiple results mainly to cytosol and plasma membrane, plastid, PPDB: curated location cytosol; Predotar elsewhere; WolfPsort: cyto: 6, chlo: 4, mito: 3; No signal peptide (PMID:18441224 )
  localisation of AT5G28020: SUBA: One result plasma membrane; SUBAcon cytosol; But TMHMM: out of membrane; PPDB: targetP cytosol; Predotar: elsewhere; WolfPsort cytosolic; No signal peptide.
Serine acetyltransferase (EC 2.3.1.30) [cytosol, plastid, mitochondria]
  genes: SERAT3;2 (AT4G35640), SERAT1;1 (AT5G56760), SERAT2;1 (AT1G55920), SERAT2;2 (AT3G13110), ATSERAT3;1 (AT2G17640)
  Acetyl-CoA + L-Serine + H2S <=> CoA + Acetate + L-Cysteine
  localisation of AT2G17640: SUBA: GFP cytosol; PPDB: targetP and curated location cytosol (PMID:15579666)
  localisation of AT4G35640: SUBA: GFP cytosol; PPDB curated location cytosol; Predotar and WolfPsort cytosol and chloroplast but Signal 3-L no signal peptide. (PMID:16525754)
  localisation of AT5G56760: SUBA: GFP and MS cytosol; PPDB: curated location and targetP cytosol. (PMID:9048879)
  localisation of AT1G55920: SUBA: GFP plastid; Reference though refers to three forms one in mito, one in plastid and one cytosolic. PPDB: targetP cytosolic; Curated location cytosol and plastid. Predotar and WolfPsort cytosol. No signal peptide (PMID:8867790)

PlantSEED subsystem: Methionine and cysteine metabolism.
Class: Amino acids
MetaCyc pathways covered: S-adenosyl-L-methionine cycle II; S-methyl-L-methionine cycle; L-methionine biosynthesis II (plants); homocysteine and cysteine interconversion